AA15G00147 targets
Aethionema arabicum, PlantRegMap

Method: promoter motif matches that lie in conserved elements or pass the FunTFBS conservation filter

Targets with a functional binding site (FunTFBS) (377):
AA100G00008 AA102G00050 AA102G00183 AA102G00220 AA102G00251 AA102G00276 AA105G00038 AA10G00055 AA10G00083 AA10G00092 AA10G00119 AA10G00132 AA10G00133 AA10G00136 AA10G00153 AA10G00167 AA10G00168 AA10G00292 AA10G00473 AA114G00003 AA116G00005 AA119G00011 AA119G00014 AA11G00050 AA11G00051
AA11G00098 AA11G00146 AA123G00004 AA123G00141 AA12G00075 AA12G00088 AA12G00099 AA12G00162 AA12G00173 AA131G00008 AA137G00003 AA13G00019 AA13G00046 AA13G00055 AA13G00091 AA14G00027 AA15G00026 AA15G00099 AA15G00139 AA15G00147 AA15G00200 AA15G00293 AA168G00019 AA16G00085 AA16G00087
AA16G00110 AA17G00021 AA17G00098 AA18G00077 AA18G00078 AA18G00146 AA18G00196 AA198G00003 AA198G00004 AA198G00018 AA198G00022 AA19G00004 AA19G00116 AA19G00130 AA19G00168 AA19G00292 AA19G00347 AA19G00371 AA20G00066 AA21G00007 AA21G00032 AA21G00163 AA21G00205 AA21G00225 AA21G00282
AA21G00465 AA221G00008 AA225G00001 AA23G00056 AA23G00082 AA24G00040 AA25G00013 AA25G00092 AA25G00109 AA25G00146 AA25G00147 AA260G00004 AA26G00032 AA26G00065 AA26G00089 AA26G00104 AA26G00105 AA26G00172 AA26G00213 AA26G00316 AA26G00337 AA26G00527 AA26G00540 AA26G00541 AA26G00562
AA26G00586 AA26G00604 AA26G00644 AA26G00647 AA26G00675 AA26G00769 AA273G00001 AA276G00003 AA27G00042 AA295G00001 AA29G00072 AA29G00086 AA29G00114 AA29G00139 AA29G00156 AA29G00159 AA29G00160 AA29G00164 AA29G00165 AA29G00170 AA29G00210 AA29G00236 AA29G00245 AA29G00278 AA2G00035
AA2G00066 AA2G00146 AA303G00001 AA303G00002 AA30G00072 AA30G00128 AA30G00129 AA30G00175 AA30G00187 AA30G00291 AA30G00319 AA30G00346 AA312G00001 AA31G00019 AA31G00101 AA31G00113 AA31G00165 AA31G00231 AA31G00254 AA31G00338 AA31G00346 AA31G00406 AA31G00422 AA31G00448 AA31G00462
AA31G00463 AA31G00551 AA31G00581 AA31G00608 AA31G00663 AA31G00664 AA31G00740 AA31G00792 AA32G00099 AA32G00113 AA32G00187 AA32G00221 AA32G00390 AA32G00485 AA32G00512 AA32G00541 AA32G00583 AA32G00594 AA32G00647 AA32G00726 AA32G00733 AA32G00760 AA32G00761 AA32G00762 AA32G00763
AA32G01015 AA32G01021 AA32G01147 AA32G01185 AA33G00053 AA33G00058 AA33G00086 AA33G00267 AA33G00301 AA33G00324 AA35G00076 AA37G00051 AA37G00089 AA37G00091 AA37G00092 AA37G00103 AA37G00148 AA37G00191 AA37G00192 AA38G00039 AA38G00059 AA38G00075 AA39G00009 AA39G00072 AA39G00117
AA39G00118 AA39G00188 AA39G00286 AA39G00295 AA39G00379 AA39G00454 AA39G00550 AA39G00556 AA39G00603 AA39G00617 AA39G00657 AA39G00761 AA39G00816 AA3G00017 AA3G00085 AA3G00202 AA3G00237 AA40G00104 AA40G00197 AA40G00258 AA40G00262 AA40G00270 AA40G00271 AA40G00344 AA40G00463
AA40G00468 AA40G00486 AA40G00491 AA40G00547 AA40G00592 AA40G00632 AA40G00659 AA43G00090 AA44G00140 AA44G00203 AA44G00219 AA44G00302 AA44G00377 AA44G00388 AA44G00389 AA44G00449 AA44G00535 AA44G00536 AA44G00538 AA44G00718 AA44G00719 AA452G00006 AA45G00033 AA46G00047 AA46G00091
AA46G00136 AA46G00189 AA46G00206 AA46G00207 AA47G00031 AA4G00211 AA4G00241 AA4G00315 AA50G00038 AA52G00010 AA52G00011 AA53G00013 AA53G00043 AA53G00315 AA53G00316 AA53G00605 AA53G00625 AA53G00630 AA53G00698 AA53G00718 AA53G00719 AA53G00811 AA53G00855 AA53G00871 AA53G01255
AA53G01279 AA53G01280 AA53G01341 AA53G01372 AA53G01373 AA53G01433 AA54G00063 AA54G00140 AA54G00141 AA54G00355 AA54G00365 AA54G00417 AA55G00047 AA56G00006 AA56G00034 AA56G00050 AA57G00090 AA57G00234 AA57G00243 AA57G00244 AA5G00041 AA5G00058 AA5G00114 AA5G00125 AA5G00184
AA60G00023 AA60G00119 AA60G00185 AA60G00193 AA60G00208 AA60G00248 AA61G00135 AA61G00158 AA61G00181 AA61G00280 AA61G00286 AA61G00289 AA61G00364 AA61G00365 AA61G00429 AA61G00490 AA61G00498 AA61G00564 AA61G00580 AA61G00609 AA61G00610 AA62G00015 AA62G00018 AA62G00075 AA65G00127
AA65G00142 AA65G00242 AA65G00253 AA65G00313 AA6G00060 AA6G00233 AA6G00270 AA72G00014 AA78G00012 AA79G00026 AA7G00014 AA7G00028 AA7G00060 AA7G00079 AA7G00085 AA81G00016 AA81G00033 AA81G00060 AA87G00098 AA87G00099 AA87G00374 AA88G00007 AA8G00008 AA8G00013 AA8G00052
AA8G00090 AA8G00093 AA8G00258 AA8G00259 AA8G00266 AA8G00289 AA8G00309 AA8G00364 AA90G00033 AA90G00044 AA92G00007 AA93G00012 AA93G00061 AA93G00085 AA93G00119 AA93G00174 AA93G00231 AA93G00235 AA93G00250 AA93G00267 AA96G00010 AA96G00077 AA96G00093 AA96G00112 AA96G00154
AA9G00194 AA9G00195

Targets with a motif in a conserved element (1392):
AA39G00780, AA123G00173, AA1G00109, AA32G00101, AA40G00350, AA53G00429, AA3G00161, AA93G00028, AA61G00239, AA24G00001, AA79G00044, AA32G00069, AA6G00050, AA93G00175, AA693G00002, AA53G01381, AA53G01144, AA16G00084, AA44G00732, AA19G00275, AA31G00796, AA157G00001, AA53G00618, AA53G00208, AA54G00330,
AA5G00168, AA31G00281, AA21G00459, AA46G00007, AA11G00046, AA814G00001, AA102G00023, AA31G00201, AA61G00450, AA123G00026, AA44G00668, AA2G00219, AA102G00056, AA8G00173, AA30G00198, AA29G00111, AA32G00471, AA19G00184, AA288G00006, AA3G00076, AA10G00142, AA1G00053, AA28G00001, AA9G00068, AA16G00065,
AA45G00004, AA15G00309, AA54G00106, AA39G00695, AA46G00017, AA21G00322, AA38G00068, AA253G00004, AA136G00002, AA10G00368, AA19G00227, AA12G00012, AA21G00112, AA26G00537, AA6G00059, AA33G00181, AA10G00403, AA25G00086, AA4G00177, AA96G00022, AA54G00045, AA32G00256, AA32G00975, AA32G00238, AA44G00379,
AA44G00182, AA577G00001, AA3G00234, AA67G00007, AA57G00434, AA26G00150, AA49G00048, AA32G00816, AA32G01123, AA65G00277, AA63G00044, AA8G00192, AA44G00380, AA25G00014, AA57G00471, AA35G00048, AA123G00016, AA20G00134, AA53G00615, AA19G00437, AA32G00550, AA114G00009, AA57G00027, AA8G00177, AA60G00022,
AA44G00418, AA65G00019, AA31G00506, AA53G01030, AA21G00478, AA11G00091, AA3G00011, AA61G00679, AA147G00001, AA102G00046, AA21G00211, AA184G00004, AA53G00783, AA11G00005, AA19G00274, AA31G00891, AA53G01038, AA32G00645, AA44G00310, AA53G01173, AA65G00083, AA26G00258, AA65G00295, AA4G00160, AA14G00010,
AA50G00030, AA102G00274, AA65G00218, AA1G00142, AA32G01181, AA32G00929, AA134G00044, AA72G00028, AA30G00076, AA39G00249, AA32G00625, AA32G01030, AA93G00168, AA33G00259, AA27G00005, AA4G00316, AA40G00289, AA2G00150, AA76G00005, AA2G00087, AA26G00310, AA21G00239, AA53G00821, AA13G00135, AA10G00182,
AA29G00162, AA30G00257, AA31G00053, AA32G00835, AA39G00669, AA46G00145, AA17G00045, AA26G00508, AA32G00965, AA32G01017, AA33G00287, AA32G00817, AA33G00226, AA30G00359, AA7G00061, AA31G00216, AA31G00287, AA89G00032, AA4G00311, AA29G00099, AA93G00024, AA32G00560, AA39G00102, AA87G00207, AA4G00063,
AA31G00860, AA20G00009, AA26G00139, AA19G00317, AA119G00022, AA74G00002, AA32G00823, AA7G00102, AA53G00572, AA70G00027, AA32G00218, AA53G00870, AA39G00100, AA93G00058, AA44G00628, AA65G00023, AA4G00009, AA57G00310, AA198G00024, AA53G00085, AA32G00214, AA32G00723, AA35G00013, AA53G00290, AA7G00090,
AA131G00045, AA10G00018, AA33G00195, AA18G00144, AA32G00067, AA14G00013, AA61G00118, AA38G00001, AA124G00017, AA118G00055, AA18G00069, AA8G00194, AA96G00032, AA1G00114, AA37G00098, AA27G00050, AA26G00612, AA74G00031, AA61G00227, AA40G00292, AA18G00187, AA25G00089, AA7G00089, AA16G00046, AA60G00051,
AA30G00138, AA216G00006, AA32G00065, AA70G00030, AA830G00003, AA55G00009, AA102G00011, AA23G00063, AA91G00011, AA44G00007, AA39G00251, AA57G00131, AA93G00134, AA21G00147, AA26G00460, AA10G00333, AA81G00067, AA33G00137, AA93G00072, AA19G00272, AA5G00196, AA246G00011, AA40G00101, AA29G00204, AA7G00120,
AA19G00422, AA44G00198, AA40G00618, AA31G00620, AA33G00127, AA20G00105, AA26G00438, AA64G00019, AA20G00093, AA61G00532, AA14G00103, AA44G00025, AA26G00430, AA64G00020, AA74G00013, AA46G00166, AA29G00214, AA32G00068, AA32G00064, AA87G00010, AA8G00038, AA44G00072, AA29G00264, AA19G00079, AA31G00615,
AA1G00148, AA30G00127, AA102G00139, AA8G00217, AA26G00535, AA30G00182, AA3G00137, AA57G00201, AA32G01056, AA53G01138, AA5G00240, AA123G00158, AA12G00056, AA10G00157, AA53G00876, AA102G00119, AA7G00039, AA11G00021, AA123G00077, AA44G00589, AA20G00130, AA37G00053, AA33G00066, AA93G00232, AA32G00257,
AA32G01182, AA21G00098, AA61G00689, AA27G00064, AA58G00033, AA36G00008, AA53G00914, AA10G00300, AA32G00860, AA3G00159, AA6G00057, AA38G00025, AA18G00075, AA29G00317, AA100G00006, AA10G00342, AA32G00071, AA10G00071, AA23G00094, AA31G00433, AA3G00107, AA26G00122, AA57G00432, AA44G00231, AA31G00627,
AA39G00769, AA105G00023, AA26G00361, AA41G00051, AA30G00309, AA44G00188, AA32G00236, AA31G00183, AA79G00014, AA3G00285, AA53G01364, AA8G00218, AA10G00208, AA4G00209, AA60G00050, AA123G00103, AA5G00124, AA32G00611, AA39G00573, AA94G00008, AA8G00308, AA30G00142, AA4G00252, AA8G00243, AA89G00007,
AA31G00770, AA102G00265, AA21G00475, AA31G00726, AA99G00016, AA44G00477, AA16G00004, AA41G00005, AA1029G00001, AA102G00138, AA53G00086, AA122G00008, AA5G00254, AA53G00874, AA102G00088, AA53G00255, AA679G00001, AA61G00155, AA4G00265, AA26G00575, AA46G00117, AA60G00160, AA30G00057, AA35G00045, AA17G00095,
AA399G00002, AA39G00281, AA152G00001, AA25G00042, AA79G00032, AA21G00284, AA4G00038, AA87G00127, AA25G00025, AA21G00454, AA39G00177, AA5G00092, AA65G00028, AA4G00158, AA12G00163, AA39G00668, AA81G00031, AA26G00449, AA18G00214, AA32G00628, AA10G00440, AA119G00016, AA44G00021, AA53G00857, AA87G00129,
AA4G00248, AA7G00115, AA31G00282, AA32G01094, AA31G00039, AA53G00608, AA33G00282, AA53G00082, AA96G00075, AA61G00683, AA96G00087, AA31G00603, AA19G00122, AA13G00084, AA111G00002, AA1036G00004, AA31G00167, AA123G00055, AA1G00134, AA25G00056, AA1035G00001, AA19G00313, AA1G00079, AA102G00071, AA32G00519,
AA31G00659, AA65G00165, AA17G00103, AA57G00382, AA39G00658, AA54G00195, AA8G00096, AA8G00026, AA39G00714, AA147G00004, AA61G00675, AA57G00333, AA31G00444, AA87G00392, AA60G00064, AA558G00001, AA8G00054, AA296G00003, AA47G00024, AA44G00575, AA34G00038, AA18G00195, AA32G00801, AA44G00181, AA32G00907,
AA31G00379, AA61G00453, AA11G00031, AA48G00024, AA53G01391, AA49G00010, AA96G00090, AA53G00847, AA39G00162, AA54G00190, AA93G00122, AA60G00253, AA60G00238, AA32G01166, AA26G00292, AA93G00099, AA31G00041, AA21G00085, AA39G00481, AA17G00042, AA60G00096, AA31G00353, AA534G00001, AA57G00219, AA53G00858,
AA44G00350, AA14G00007, AA4G00156, AA30G00140, AA3G00204, AA44G00475, AA10G00301, AA60G00148, AA40G00240, AA29G00258, AA57G00284, AA18G00162, AA13G00128, AA10G00328, AA39G00329, AA46G00113, AA83G00020, AA30G00365, AA8G00088, AA8G00230, AA19G00165, AA31G00106, AA10G00202, AA10G00290, AA36G00061,
AA1332G00001, AA25G00045, AA7G00049, AA26G00229, AA26G00619, AA43G00092, AA30G00307, AA93G00107, AA2G00178, AA20G00092, AA7G00067, AA26G00477, AA180G00001, AA61G00379, AA87G00094, AA529G00004, AA53G00417, AA35G00070, AA31G00823, AA22G00023, AA54G00071, AA394G00011, AA26G00617, AA21G00154, AA4G00263,
AA41G00014, AA30G00264, AA26G00656, AA79G00049, AA19G00343, AA32G00575, AA32G00358, AA61G00552, AA26G00318, AA31G00739, AA39G00574, AA97G00036, AA2G00179, AA31G00072, AA23G00085, AA15G00323, AA17G00058, AA3G00277, AA53G01323, AA40G00438, AA21G00562, AA40G00535, AA26G00262, AA33G00136, AA93G00279,
AA20G00072, AA102G00121, AA2G00215, AA314G00003, AA19G00212, AA53G01175, AA8G00005, AA31G00756, AA65G00296, AA30G00002, AA26G00394, AA13G00132, AA39G00159, AA39G00795, AA60G00209, AA68G00048, AA198G00033, AA32G00070, AA10G00045, AA139G00016, AA102G00285, AA11G00022, AA6G00155, AA29G00108, AA25G00035,
AA9G00166, AA183G00005, AA44G00266, AA93G00236, AA60G00032, AA32G00750, AA155G00006, AA24G00009, AA32G01107, AA2G00109, AA4G00019, AA14G00037, AA60G00177, AA102G00024, AA57G00028, AA32G00063, AA8G00234, AA40G00212, AA63G00046, AA32G00072, AA53G01057, AA33G00118, AA54G00246, AA32G01137, AA26G00043,
AA39G00719, AA53G00443, AA53G01062, AA6G00256, AA32G00326, AA96G00059, AA44G00552, AA44G00337, AA191G00001, AA53G01336, AA21G00482, AA21G00064, AA65G00358, AA44G00629, AA39G00199, AA32G00814, AA93G00120, AA53G01403, AA44G00329, AA61G00583, AA26G00509, AA10G00380, AA53G00418, AA107G00003, AA10G00253,
AA58G00019, AA30G00119, AA321G00003, AA102G00243, AA27G00198, AA586G00001, AA30G00123, AA38G00096, AA19G00430, AA61G00067, AA4G00284, AA61G00670, AA32G01191, AA19G00467, AA32G00308, AA60G00174, AA26G00651, AA40G00085, AA40G00617, AA32G00029, AA40G00477, AA22G00076, AA11G00059, AA32G00496, AA8G00086,
AA57G00249, AA21G00476, AA46G00056, AA40G00340, AA87G00134, AA26G00663, AA31G00733, AA7G00020, AA53G00088, AA31G00112, AA39G00347, AA30G00330, AA15G00303, AA4G00136, AA118G00074, AA6G00094, AA61G00343, AA75G00048, AA96G00031, AA2G00188, AA32G01151, AA26G00744, AA326G00002, AA53G01349, AA2G00229,
AA102G00298, AA32G00622, AA43G00080, AA32G01188, AA123G00061, AA4G00163, AA31G00208, AA10G00462, AA468G00004, AA18G00229, AA53G00363, AA33G00038, AA8G00310, AA18G00010, AA32G00129, AA30G00086, AA53G00734, AA32G00991, AA3G00167, AA32G00305, AA44G00263, AA19G00223, AA9G00123, AA44G00608, AA40G00597,
AA54G00368, AA20G00081, AA32G01128, AA21G00278, AA53G00828, AA46G00006, AA19G00333, AA89G00020, AA10G00211, AA334G00001, AA53G00657, AA53G00704, AA5G00243, AA31G00755, AA7G00047, AA483G00005, AA6G00255, AA18G00030, AA394G00010, AA31G00048, AA53G00023, AA32G00820, AA44G00180, AA69G00028, AA32G00836,
AA60G00291, AA6G00095, AA48G00019, AA62G00022, AA8G00006, AA26G00785, AA53G00739, AA64G00008, AA9G00064, AA296G00005, AA39G00382, AA40G00190, AA53G00503, AA53G00519, AA7G00138, AA44G00234, AA8G00300, AA54G00406, AA2G00187, AA54G00204, AA40G00216, AA1G00015, AA30G00035, AA102G00294, AA31G00490,
AA40G00029, AA54G00343, AA182G00001, AA32G00401, AA53G00006, AA29G00127, AA118G00008, AA4G00169, AA53G00223, AA44G00137, AA44G00349, AA61G00533, AA35G00049, AA31G00056, AA44G00646, AA5G00280, AA29G00084, AA32G00834, AA7G00005, AA46G00122, AA26G00502, AA54G00182, AA7G00065, AA53G01093, AA26G00788,
AA31G00191, AA3G00068, AA44G00451, AA3G00111, AA15G00278, AA23G00102, AA32G00414, AA78G00037, AA25G00055, AA4G00196, AA53G00087, AA26G00789, AA13G00005, AA39G00269, AA10G00188, AA26G00128, AA3165G00003, AA130G00008, AA57G00355, AA53G00361, AA61G00066, AA31G00407, AA87G00091, AA32G01104, AA19G00229,
AA209G00005, AA53G00216, AA61G00248, AA32G00854, AA46G00130, AA19G00093, AA30G00299, AA40G00218, AA26G00416, AA61G00089, AA24G00028, AA87G00100, AA31G00437, AA33G00278, AA1G00184, AA44G00578, AA4G00307, AA65G00325, AA39G00198, AA6G00146, AA4G00245, AA53G01395, AA60G00065, AA31G00832, AA93G00141,
AA228G00001, AA10G00337, AA44G00679, AA2G00036, AA40G00044, AA39G00793, AA39G00787, AA70G00009, AA32G00818, AA8G00101, AA139G00015, AA26G00771, AA29G00102, AA2G00027, AA154G00012, AA63G00030, AA123G00049, AA65G00210, AA32G00821, AA26G00165, AA12G00181, AA40G00129, AA31G00071, AA26G00083, AA250G00005,
AA57G00392, AA63G00003, AA10G00039, AA25G00143, AA311G00006, AA10G00171, AA52G00054, AA18G00090, AA26G00666, AA81G00013, AA5G00010, AA10G00016, AA79G00010, AA53G00451, AA32G00248, AA347G00006, AA30G00310, AA56G00004, AA10G00408, AA21G00057, AA734G00001, AA53G01158, AA14G00018, AA44G00705, AA28G00002,
AA61G00439, AA40G00475, AA20G00033, AA13G00129, AA21G00360, AA96G00143, AA31G00816, AA96G00065, AA5G00183, AA33G00247, AA61G00500, AA53G00083, AA40G00586, AA61G00154, AA40G00366, AA156G00001, AA5G00156, AA73G00017, AA50G00063, AA39G00326, AA8G00321, AA32G00062, AA44G00701, AA9G00010, AA53G01303,
AA53G00654, AA22G00001, AA44G00547, AA29G00281, AA53G01261, AA53G00007, AA35G00015, AA32G00615, AA56G00053, AA15G00256, AA10G00023, AA30G00285, AA26G00571, AA61G00374, AA17G00078, AA30G00275, AA57G00130, AA50G00040, AA53G00877, AA4G00043, AA5G00039, AA9G00107, AA40G00282, AA32G00587, AA26G00386,
AA13G00124, AA32G00467, AA53G00084, AA8G00067, AA8G00327, AA26G00052, AA81G00012, AA303G00008, AA8G00257, AA32G00217, AA26G00780, AA61G00582, AA30G00208, AA44G00727, AA4G00122, AA32G00973, AA21G00417, AA31G00436, AA32G00815, AA53G00594, AA87G00393, AA8G00315, AA31G00732, AA109G00007, AA26G00173,
AA32G00566, AA6G00308, AA54G00342, AA97G00025, AA40G00495, AA31G00431, AA8G00313, AA102G00062, AA26G00233, AA32G00215, AA61G00386, AA39G00012, AA60G00062, AA39G00124, AA10G00047, AA30G00338, AA53G00005, AA7G00149, AA67G00035, AA21G00280, AA44G00058, AA10G00455, AA93G00252, AA255G00007, AA10G00359,
AA60G00156, AA128G00009, AA3G00279, AA65G00146, AA21G00483, AA96G00068, AA32G00379, AA22G00112, AA44G00590, AA4G00002, AA93G00027, AA87G00187, AA87G00229, AA32G00345, AA10G00298, AA43G00003, AA32G01168, AA5G00192, AA54G00121, AA87G00009, AA53G00735, AA31G00456, AA65G00159, AA57G00029, AA40G00414,
AA4G00093, AA65G00141, AA31G00354, AA20G00127, AA357G00002, AA53G01258, AA4G00181, AA31G00392, AA87G00051, AA123G00098, AA53G00782, AA198G00007, AA31G00536, AA29G00106, AA7G00018, AA65G00039, AA326G00006, AA10G00470, AA65G00284, AA65G00086, AA57G00186, AA25G00040, AA40G00089, AA33G00153, AA31G00368,
AA87G00006, AA65G00204, AA46G00219, AA19G00293, AA53G01178, AA31G00351, AA30G00179, AA4G00081, AA39G00713, AA39G00549, AA5G00239, AA87G00226, AA31G00095, AA4G00003, AA40G00086, AA53G00662, AA29G00213, AA10G00343, AA19G00325, AA3G00284, AA40G00422, AA96G00113, AA13G00131, AA318G00007, AA40G00399,
AA26G00249, AA46G00193, AA32G00936, AA26G00040, AA108G00005, AA60G00155, AA32G00740, AA26G00159, AA21G00347, AA26G00605, AA44G00057, AA101G00004, AA1G00110, AA44G00476, AA77G00014, AA309G00004, AA6G00015, AA32G01077, AA29G00075, AA40G00251, AA32G00299, AA50G00024, AA40G00482, AA53G00089, AA89G00059,
AA32G01218, AA26G00560, AA102G00125, AA6G00185, AA60G00055, AA21G00111, AA11G00081, AA30G00109, AA21G00287, AA87G00048, AA32G00570, AA21G00490, AA39G00442, AA8G00204, AA68G00025, AA19G00264, AA29G00280, AA32G00526, AA32G00451, AA44G00435, AA4G00296, AA12G00186, AA26G00059, AA79G00043, AA39G00435,
AA5G00052, AA30G00278, AA44G00570, AA26G00291, AA5G00051, AA12G00054, AA31G00421, AA55G00006, AA63G00029, AA38G00056, AA31G00389, AA31G00730, AA167G00001, AA13G00023, AA16G00030, AA742G00001, AA14G00077, AA19G00033, AA60G00026, AA281G00006, AA26G00227, AA19G00077, AA53G00686, AA29G00315, AA25G00060,
AA9G00102, AA67G00009, AA61G00351, AA23G00034, AA37G00038, AA5G00220, AA39G00730, AA5G00044, AA123G00005, AA46G00046, AA26G00166, AA30G00185, AA21G00297, AA4G00269, AA370G00002, AA21G00570, AA32G00819, AA75G00002, AA13G00073, AA33G00146, AA12G00063, AA10G00097, AA29G00161, AA32G00942, AA53G00038,
AA21G00246, AA10G00372, AA26G00464, AA39G00341, AA430G00002, AA32G00265, AA81G00064, AA48G00026, AA26G00805, AA56G00038, AA21G00295, AA31G00846, AA22G00052, AA31G00645, AA74G00027, AA31G00034, AA71G00015, AA60G00237, AA54G00404, AA46G00216, AA39G00147, AA53G01327, AA53G00898, AA40G00126, AA23G00049,
AA6G00004, AA98G00016, AA7G00144, AA26G00131, AA31G00862, AA3G00317, AA128G00001, AA65G00098, AA2G00078, AA54G00178, AA44G00622, AA131G00062, AA33G00341, AA57G00356, AA39G00554, AA40G00375, AA74G00007, AA4G00097, AA1G00067, AA57G00178, AA9G00154, AA2G00218, AA14G00081, AA102G00333, AA40G00055,
AA9G00063, AA60G00175, AA32G00066, AA35G00071, AA60G00287, AA32G00316, AA53G00922, AA102G00099, AA23G00075, AA53G00224, AA102G00068, AA31G00635, AA65G00282, AA29G00216, AA53G00656, AA31G00640, AA26G00587, AA53G00463, AA31G00877, AA33G00244, AA14G00012, AA22G00097, AA23G00103, AA46G00098, AA31G00299,
AA61G00045, AA32G00822, AA19G00124, AA65G00100, AA26G00664, AA27G00036, AA33G00034, AA40G00476, AA3G00136, AA44G00010, AA8G00205, AA123G00084, AA275G00003, AA53G00834, AA8G00231, AA83G00008, AA53G01406, AA44G00434, AA4G00322, AA21G00369, AA53G01029, AA127G00006, AA40G00207, AA39G00416, AA7G00122,
AA31G00554, AA31G00215, AA67G00026, AA32G00530, AA53G00203, AA53G00360, AA29G00313, AA39G00357, AA46G00016, AA40G00433, AA106G00013, AA44G00299, AA11G00077, AA31G00853, AA30G00224, AA65G00371, AA89G00004, AA44G00481, AA55G00068, AA102G00026, AA21G00290, AA10G00402, AA61G00387, AA25G00138, AA4G00247,
AA15G00299, AA37G00105, AA34G00048, AA5G00135, AA26G00028, AA21G00249, AA57G00308, AA39G00087, AA179G00003, AA26G00130, AA10G00147, AA30G00146, AA30G00077, AA25G00061, AA26G00511, AA53G00450, AA44G00419, AA159G00004, AA46G00002, AA87G00258, AA21G00471, AA5G00049, AA33G00128, AA188G00004, AA19G00164,
AA39G00195, AA35G00057, AA31G00069, AA65G00260, AA54G00422, AA53G01335, AA44G00311, AA60G00079, AA10G00291, AA19G00367, AA89G00005, AA38G00095, AA53G00525, AA54G00171, AA26G00154, AA4G00008, AA102G00223, AA60G00082, AA19G00159, AA9G00106, AA32G01136, AA11G00148, AA5G00238, AA102G00028, AA53G00624,
AA31G00466, AA65G00045, AA32G01023, AA53G00807, AA53G00204, AA19G00121, AA57G00003, AA1G00085, AA93G00057, AA53G00775, AA26G00287, AA41G00020, AA99G00009, AA105G00037, AA32G01122, AA21G00146, AA53G01065, AA8G00317, AA26G00472, AA9G00181, AA53G00705, AA39G00119, AA251G00002, AA12G00014, AA46G00058,
AA26G00595, AA10G00367, AA102G00178, AA26G00761, AA53G00447, AA21G00569, AA15G00173, AA31G00163, AA53G00476, AA102G00003, AA96G00120, AA78G00040, AA65G00051, AA32G00100, AA26G00007, AA19G00055, AA31G00549, AA15G00324, AA12G00136, AA93G00030, AA93G00165, AA625G00002, AA44G00444, AA53G00696, AA54G00299,
AA89G00037, AA53G00560, AA34G00049, AA44G00565, AA61G00647, AA12G00042, AA101G00010, AA32G00123, AA44G00275, AA31G00107, AA31G00765, AA255G00008, AA3G00258, AA399G00006, AA32G00605, AA54G00007, AA46G00014
